Protoporphyrin-IX biosynthesis in Allobacillus salarius

Class: Porphyrin-containing compound metabolism. Proteins placed by automatic annotation (unreviewed entries).

Sub-pathway: 5-aminolevulinate from L-glutamyl-tRNA(Glu)
Step 1 of 2: glutamyl-tRNA reductase (EC 1.2.1.70). Genes: hemA (FPQ13_01915, A0A556PTY9)
  (S)-4-amino-5-oxopentanoate + tRNA(Glu) + NADP(+) = L-glutamyl-tRNA(Glu) + NADPH + H(+) [RHEA:12344]
Step 2 of 2: glutamate-1-semialdehyde 2,1-aminomutase (EC 5.4.3.8). Genes: hemL (FPQ13_04630, A0A556PP41), hemL (FPQ13_01895, A0A556PTX7)
  (S)-4-amino-5-oxopentanoate = 5-aminolevulinate [RHEA:14265]

Sub-pathway: coproporphyrinogen-III from 5-aminolevulinate
Step 1 of 4: porphobilinogen synthase (EC 4.2.1.24). Genes: hemB (FPQ13_01900, A0A556PU04)
  2 5-aminolevulinate = porphobilinogen + 2 H2O + H(+) [RHEA:24064]
Step 3 of 4: uroporphyrinogen-III synthase (EC 4.2.1.75). Genes: FPQ13_01905 (A0A556PTX8)
  hydroxymethylbilane = uroporphyrinogen III + H2O [RHEA:18965]
Step 4 of 4: uroporphyrinogen decarboxylase (EC 4.1.1.37). Genes: hemE (FPQ13_05615, A0A556PNS3)
  uroporphyrinogen III + 4 H(+) = coproporphyrinogen III + 4 CO2 [RHEA:19865]
